# Pyrimidine metabolism - Candidatus Ishikawaella capsulata
KEGG pathway icp00240
Organism: Candidatus Ishikawaella capsulata (Prokaryotes > Bacteria > Enterobacteria > Ishikawella)
Genes are placed on KEGG's reference pathway by orthology. The organism may not use every step.
Class: Metabolism > Nucleotide metabolism

De novo pyrimidine biosynthesis, glutamine (+ PRPP) => UMP (module M00051, complete in this genome):
Step 1: L-Glutamine => Carbamoyl phosphate. 2 ATP + L-Glutamine + HCO3- + H2O <=> 2 ADP + Orthophosphate + L-Glutamate + Carbamoyl phosphate (R00575, EC 6.3.5.5). Catalysed by carbamoyl-phosphate synthase large subunit: carB (ICMP_319); carbamoyl-phosphate synthase small subunit: carA (ICMP_318).
Step 2: Carbamoyl phosphate => N-Carbamoyl-L-aspartate. Carbamoyl phosphate + L-Aspartate <=> Orthophosphate + N-Carbamoyl-L-aspartate (R01397, EC 2.1.3.2). Catalysed by aspartate carbamoyltransferase catalytic subunit: pyrB (ICMP_301); aspartate carbamoyltransferase regulatory subunit: pyrI (ICMP_302).
Step 3: N-Carbamoyl-L-aspartate <=> (S)-Dihydroorotate. (S)-Dihydroorotate + H2O <=> N-Carbamoyl-L-aspartate (R01993, EC 3.5.2.3). Catalysed by dihydroorotase: pyrC (ICMP_375).
Step 4: (S)-Dihydroorotate <=> Orotate. (S)-Dihydroorotate + Quinone <=> Orotate + Hydroquinone (R01868, EC 1.3.5.2). Catalysed by dihydroorotate dehydrogenase: pyrD (ICMP_595).
Step 5: Orotate + 5-Phospho-alpha-D-ribose 1-diphosphate <=> Orotidine 5'-phosphate. Orotidine 5'-phosphate + Diphosphate <=> Orotate + 5-Phospho-alpha-D-ribose 1-diphosphate (R01870, EC 2.4.2.10). Catalysed by orotate phosphoribosyltransferase: pyrE (ICMP_652).
Step 6: Orotidine 5'-phosphate => UMP. Orotidine 5'-phosphate <=> UMP + CO2 (R00965, EC 4.1.1.23). Catalysed by orotidine-5'-phosphate decarboxylase: pyrF (ICMP_085).

Pyrimidine deoxyribonucleotide biosynthesis, UDP => dTTP (module M00938, complete in this genome):
Step 1: UDP => dUDP. dUDP + Thioredoxin disulfide + H2O <=> Thioredoxin + UDP (R02018, EC 1.17.4.1). Catalysed by ribonucleoside-diphosphate reductase alpha chain: nrdA (ICMP_064); ribonucleoside-diphosphate reductase beta chain: nrdB (ICMP_063).
Step 2: dUDP <=> dUTP. ATP + dUDP <=> ADP + dUTP (R02331, EC 2.7.4.6). Catalysed by nucleoside-diphosphate kinase: ndk (ICMP_070).
Step 3: dUTP => dUMP. dUTP + H2O <=> dUMP + Diphosphate (R02100, EC 3.6.1.23). Catalysed by dUTP diphosphatase: dut (ICMP_651).
Step 4: dUMP => dTMP. dUMP + 5,10-Methylenetetrahydrofolate <=> Dihydrofolate + dTMP (R02101, EC 2.1.1.45). Catalysed by thymidylate synthase: thyA (ICMP_116).
Step 5: dTMP => dTDP. ATP + dTMP <=> ADP + dTDP (R02094, EC 2.7.4.9). Catalysed by dTMP kinase: tmk (ICMP_367).
Step 6: dTDP <=> dTTP. ATP + dTDP <=> ADP + dTTP (R02093, EC 2.7.4.6). Catalysed by nucleoside-diphosphate kinase: ndk.

Pyrimidine ribonucleotide biosynthesis, UMP => UDP/UTP,CDP/CTP (module M00052, complete in this genome):
Step 1: UMP <=> UDP. ATP + UMP <=> ADP + UDP (R00158, EC 2.7.4.22). Catalysed by uridylate kinase: pyrH (ICMP_203).
Step 2: UDP <=> UTP. ATP + UDP <=> ADP + UTP (R00156, EC 2.7.4.6). Catalysed by nucleoside-diphosphate kinase: ndk.
Step 3: UTP => CTP. ATP + UTP + Ammonia <=> ADP + Orthophosphate + CTP (R00571, EC 6.3.4.2). Catalysed by CTP synthase: pyrG (ICMP_131). Alternatively: ATP + UTP + L-Glutamine + H2O <=> ADP + Orthophosphate + CTP + L-Glutamate (R00573, EC 6.3.4.2). Catalysed by CTP synthase: pyrG.
Step 4: CTP <=> CDP. ATP + CDP <=> ADP + CTP (R00570, EC 2.7.4.6). Catalysed by nucleoside-diphosphate kinase: ndk.

Deoxyribonucleotide biosynthesis, ADP/GDP/CDP/UDP => dATP/dGTP/dCTP/dUTP (module M00053, complete in this genome):
Step 1: ADP => dADP. dADP + Thioredoxin disulfide + H2O <=> Thioredoxin + ADP (R02017, EC 1.17.4.1). Catalysed by ribonucleoside-diphosphate reductase alpha chain: nrdA; ribonucleoside-diphosphate reductase beta chain: nrdB.
Step 2: dADP => dATP. ATP + dADP <=> ADP + dATP (R01137, EC 2.7.4.6). Catalysed by nucleoside-diphosphate kinase: ndk.
Step 3: New starting compound: GDP => dGDP. dGDP + Thioredoxin disulfide + H2O <=> GDP + Thioredoxin (R02019, EC 1.17.4.1). Catalysed by ribonucleoside-diphosphate reductase alpha chain: nrdA; ribonucleoside-diphosphate reductase beta chain: nrdB.
Step 4: dGDP => dGTP. ATP + dGDP <=> ADP + dGTP (R01857, EC 2.7.4.6). Catalysed by nucleoside-diphosphate kinase: ndk.
Step 5: New starting compound: CDP => dCDP. dCDP + Thioredoxin disulfide + H2O <=> Thioredoxin + CDP (R02024, EC 1.17.4.1). Catalysed by ribonucleoside-diphosphate reductase alpha chain: nrdA; ribonucleoside-diphosphate reductase beta chain: nrdB.
Step 6: dCDP <=> dCTP. ATP + dCDP <=> ADP + dCTP (R02326, EC 2.7.4.6). Catalysed by nucleoside-diphosphate kinase: ndk.
Step 7: New starting compound: UDP => dUDP. Reaction R02018 (nrdA, nrdB), as in step 1 of module M00938.
Step 8: dUDP <=> dUTP. Reaction R02331 (ndk), as in step 2 of module M00938.

Further reactions:
  dUMP => dUDP. ATP + dUMP <=> ADP + dUDP (R02098, EC 2.7.4.9). Catalysed by dTMP kinase: tmk.
  CMP <=> CDP. ATP + CMP <=> ADP + CDP (R00512, EC 2.7.4.25). Catalysed by CMP/dCMP kinase: cmk (ICMP_379).
  dCMP <=> dCDP. ATP + dCMP <=> ADP + dCDP (R01665, EC 2.7.4.25). Catalysed by CMP/dCMP kinase: cmk.
  2'-Deoxy-5-hydroxymethylcytidine-5'-diphosphate => 2'-Deoxy-5-hydroxymethylcytidine-5'-triphosphate. 2'-Deoxy-5-hydroxymethylcytidine-5'-diphosphate + ATP <=> 2'-Deoxy-5-hydroxymethylcytidine-5'-triphosphate + ADP (R00139, EC 2.7.4.6). Catalysed by nucleoside-diphosphate kinase: ndk.
  dCTP => dUTP. dCTP + H2O <=> dUTP + Ammonia (R02325, EC 3.5.4.13). Catalysed by dCTP deaminase: dcd (ICMP_471).

Modules complete in this genome:
  De novo pyrimidine biosynthesis, glutamine (+ PRPP) => UMP (M00051)
  Pyrimidine ribonucleotide biosynthesis, UMP => UDP/UTP,CDP/CTP (M00052)
  Deoxyribonucleotide biosynthesis, ADP/GDP/CDP/UDP => dATP/dGTP/dCTP/dUTP (M00053)
  Pyrimidine deoxyribonucleotide biosynthesis, UDP => dTTP (M00938)
